# RNA biosynthesis > RNA polymerase II-dependent transcription > transcription initiation > TFIIf basal transcription factor heterodimer > subunit alpha

Organism: Chenopodium quinoa
Source: MapMan bin assignment (MapMan store resource 546)

Genes assigned to this bin (2):
- aur62012783-ra
- aur62021872-ra

Identifier: 15.3.3.4.1
Parent bin: RNA biosynthesis > RNA polymerase II-dependent transcription > transcription initiation > TFIIf basal transcription factor heterodimer
